Citric Acid Cycle in Streptococcus iniae YSFST01 82
Subsystem of EMBL GEMs Streptococcus iniae YSFST01 82, a genome-scale metabolic model of Streptococcus iniae YSFST01 82. It holds 4 reactions and 4 genes.
The model file names no subsystems; reactions are grouped by the subsystem or pathway that their identifiers have in BiGG, VMH, KEGG or MetaCyc, so a group may be only a fragment of its pathway.

1. Citrate lyase, EC 4.1.3.6
   Citrate → Acetate + Oxaloacetate  (cytosol)
   Genes: citD [WP_003100784_1] and citE [WP_003100786_1] and citF [WP_003100788_1]

2. Malate dehydrogenase, EC 1.1.1.37
   L-Malate + Nicotinamide adenine dinucleotide ⇌ H+ + Nicotinamide adenine dinucleotide - reduced + Oxaloacetate  (cytosol)
   Genes: SI82_RS05745 [WP_003099924_1]

3. Fumarase, EC 4.2.1.2
   Fumarate + H2O ⇌ L-Malate  (cytosol)

4. Succinyl-CoA synthetase (ADP-forming), EC 6.2.1.5
   ATP + Coenzyme A + Succinate ⇌ ADP + Phosphate + Succinyl-CoA  (cytosol)

Genes: citD, citE, citF, SI82_RS05745